Tricarboxylic acid cycle in Daedalea quercina L-15889

Class: Carbohydrate metabolism. Proteins placed by automatic annotation (unreviewed entries).

Sub-pathway: succinate from succinyl-CoA (ligase route)
Step 1 of 1: succinate--CoA ligase (ADP-forming) (EC 6.2.1.5). Genes: DAEQUDRAFT_807157 (A0A165UG08), DAEQUDRAFT_720336 (A0A165UM38)
  succinate + ATP + CoA = succinyl-CoA + ADP + phosphate [RHEA:17661]

Sub-pathway: fumarate from succinate (eukaryal route)
Step 1 of 1: succinate dehydrogenase (EC 1.3.5.1). Genes: DAEQUDRAFT_725809 (A0A165R1L2), DAEQUDRAFT_688952 (A0A165REN6)
  a quinone + succinate = fumarate + a quinol [RHEA:40523]
